Carbohydrate-active enzymes of one genome, by CAZy family (locus or protein name [GenBank protein]).
Glycoside Hydrolases (GH) in 15 proteins; GlycosylTransferases (GT) in 48 proteins; Carbohydrate Esterases (CE) in 1 proteins; Carbohydrate-Binding Modules (CBM) in 6 proteins

GH3 (1): M5D10_10975 [UZN06349.1]
GH5 (1): M5D10_18615 [UZN09289.1]
GH13 (1): M5D10_11505 [UZN06443.1]
GH18 (2): M5D10_13765 [UZN06861.1]; M5D10_08595 [UZN05923.1]
GH23 (2): M5D10_16945 [UZN09320.1]; M5D10_04440 [UZN08220.1]
GH25 (2): M5D10_03150 (fragment) [UZN07989.1]; M5D10_14125 (fragment) [UZN06925.1]
GH36 (1): M5D10_03930 [UZN08135.1]
GH42 (1): M5D10_00135 [UZN07438.1]
GH102 (1): M5D10_14245 [UZN06946.1]
GH171 (2): M5D10_13810 [UZN06869.1]; M5D10_09810 [UZN06143.1]
GHnc (1): M5D10_16440 [UZN07336.1]
GT2 (19): M5D10_13365 [UZN09090.1]; M5D10_04910 [UZN08306.1]; M5D10_06615 [UZN08603.1]; M5D10_06585 [UZN09017.1]; M5D10_06475 [UZN08576.1]; M5D10_07900 [UZN08843.1]; M5D10_06635 [UZN08607.1]; M5D10_13375 [UZN06788.1]; M5D10_03580 [UZN08070.1]; M5D10_06225 [UZN08537.1]; M5D10_08015 [UZN09031.1]; M5D10_03625 [UZN08079.1]; M5D10_10475 [UZN06264.1]; M5D10_06575 [UZN08596.1]; M5D10_06580 [UZN08597.1]; M5D10_03840 [UZN08118.1]; M5D10_02105 [UZN07797.1]; M5D10_06620 [UZN08604.1]; M5D10_09600 [UZN06106.1]
GT4 (11): M5D10_00810 [UZN07561.1]; M5D10_03080 [UZN07976.1]; M5D10_18215 [UZN09214.1]; M5D10_09240 [UZN06038.1]; M5D10_00815 [UZN07562.1]; M5D10_06505 [UZN08582.1]; M5D10_16500 [UZN07348.1]; M5D10_15420 [UZN07153.1]; M5D10_06530 [UZN08587.1]; M5D10_00805 [UZN07560.1]; M5D10_08320 [UZN08916.1]
GT9 (2): M5D10_09235 [UZN06037.1]; M5D10_05250 [UZN08369.1]
GT19 (1): M5D10_13075 (LpxB) [UZN06731.1]
GT26 (1): M5D10_08000 [UZN08862.1]
GT28 (1): M5D10_02985 [UZN07960.1]
GT30 (1): M5D10_10650 [UZN06292.1]
GT51 (6): M5D10_09165 (PbpC) [UZN09050.1]; M5D10_15740 [UZN07211.1]; M5D10_02640 [UZN07894.1]; M5D10_02235 [UZN07818.1]; M5D10_15965 [UZN07253.1]; M5D10_11785 [UZN06494.1]
GT89 (2): M5D10_03005 [UZN07964.1]; M5D10_07960 [UZN08855.1]
GT119 (2): M5D10_10275 (RodA) [UZN06227.1]; M5D10_02980 [UZN07959.1]
GTnc (2): M5D10_18220 (fragment) [UZN09215.1]; M5D10_06560 [UZN08593.1]
CE11 (1): M5D10_08350 (LpxC) [UZN08922.1]
CBM50 (4): M5D10_09940 [UZN06163.1]; M5D10_01320 [UZN07654.1]; M5D10_14310 [UZN06959.1]; M5D10_12405 [UZN06607.1]
CBM50+CBM50 (1): M5D10_15730 [UZN07209.1]
CBMnc (1): M5D10_07035 [UZN08680.1]

This is Leptospira santarosai DCP-017.